# Biosynthesis of various antibiotics - Streptomyces vietnamensis
KEGG pathway svt00998
Organism: Streptomyces vietnamensis (Prokaryotes > Bacteria > Actinomycetota > Streptomyces)
The steps and any description are KEGG's general ones. This genome's genes are matched to them by orthology.
Class: Metabolism > Biosynthesis of other secondary metabolites

Reactions
* Anthraniloyl-CoA => 2-Methylquinolin-4-ol. Anthraniloyl-CoA + 2 Malonyl-CoA <=> 2-Methylquinolin-4-ol + 3 CO2 + 3 CoA (R12049, EC 2.3.1.-). Catalysed by acyl carrier protein: SVTN_11995, SVTN_28875.
* 1-Deoxypentalenate => Pentalenate. 1-Deoxypentalenate + Reduced ferredoxin + Oxygen <=> Pentalenate + Oxidized ferredoxin + H2O (R10158, EC 1.14.15.11). Catalysed by pentalenic acid synthase: SVTN_38445.
